MapMan bin: Protein modification > phosphorylation > TKL protein kinase superfamily > RLCK-VII receptor-like protein kinase families > receptor-like protein kinase (RLCK-VIIa)
Species: Oryza alta
Database: MapMan bin assignment (PLAZA 5.0)
Identifier: 18.4.1.37.1
Parent bin: Protein modification > phosphorylation > TKL protein kinase superfamily > RLCK-VII receptor-like protein kinase families

Genes assigned to this bin (78):
- GWHGAZTO000593
- GWHGAZTO000708
- GWHGAZTO000784
- GWHGAZTO001859
- GWHGAZTO003585
- GWHGAZTO005450
- GWHGAZTO006830
- GWHGAZTO007173
- GWHGAZTO008374
- GWHGAZTO008453
- GWHGAZTO008746
- GWHGAZTO010222
- GWHGAZTO013451
- GWHGAZTO016302
- GWHGAZTO018651
- GWHGAZTO019803
- GWHGAZTO020004
- GWHGAZTO021071
- GWHGAZTO021466
- GWHGAZTO021600
- GWHGAZTO021960
- GWHGAZTO022334
- GWHGAZTO023435
- GWHGAZTO024175
- GWHGAZTO024554
- GWHGAZTO029279
- GWHGAZTO030918
- GWHGAZTO032406
- GWHGAZTO034484
- GWHGAZTO035247
- GWHGAZTO035573
- GWHGAZTO037116
- GWHGAZTO037402
- GWHGAZTO039967
- GWHGAZTO045003
- GWHGAZTO045498
- GWHGAZTO050900
- GWHGAZTO050974
- GWHGAZTO051586
- GWHGAZTO052850
- GWHGAZTO054275
- GWHGAZTO055954
- GWHGAZTO057781
- GWHGAZTO059153
- GWHGAZTO059482
- GWHGAZTO060788
- GWHGAZTO061101
- GWHGAZTO062459
- GWHGAZTO065434
- GWHGAZTO071466
- GWHGAZTO071668
- GWHGAZTO072700
- GWHGAZTO073290
- GWHGAZTO073364
- GWHGAZTO073477
- GWHGAZTO074672
- GWHGAZTO077254
- GWHGAZTO078957
- GWHGAZTO081285
- GWHGAZTO081463
- GWHGAZTO083396
- GWHGAZTO084172
- GWHGAZTO085977
- GWHGAZTO086249
- GWHGAZTO088749
- GWHGAZTO089141
- GWHGAZTO089255
- GWHGAZTO089324
- GWHGAZTO091475
- GWHGAZTO092522
- GWHGAZTO092980
- GWHGAZTO093127
- GWHGAZTO093207
- GWHGAZTO095430
- GWHGAZTO097415
- GWHGAZTO098007
- GWHGAZTO098841
- GWHGAZTO099242
